ecModel_batch_improved (Yeast-Species-GEMs, ec_Lachancea_thermotolerans_GEM): Endocytosis
Organism: Lachancea thermotolerans
24 reactions and 2 genes.

reaction | equation | compartment | EC | gene rule | PMID
PI 4-P 5-kinase (1-16:0, 2-16:1), nucleus | ATP + 1-phosphatidyl-1D-myo-inositol 4-phosphate (1-16:0, 2-16:1) → ADP + H+ + 1-phosphatidyl-1D-myo-inositol 4,5-bisphosphate (1-16:0, 2-16:1) | nucleus | 2.7.1.68 | C5DKW2_LACTC | -
PI 4-P 5-kinase (1-16:1, 2-16:1), nucleus | ATP + 1-phosphatidyl-1D-myo-inositol 4-phosphate (1-16:1, 2-16:1) → ADP + H+ + 1-phosphatidyl-1D-myo-inositol 4,5-bisphosphate (1-16:1, 2-16:1) | nucleus | 2.7.1.68 | C5DKW2_LACTC | -
PI 4-P 5-kinase (1-18:0, 2-16:1), nucleus | ATP + 1-phosphatidyl-1D-myo-inositol 4-phosphate (1-18:0, 2-16:1) → ADP + H+ + 1-phosphatidyl-1D-myo-inositol 4,5-bisphosphate (1-18:0, 2-16:1) | nucleus | 2.7.1.68 | C5DKW2_LACTC | -
PI 4-P 5-kinase (1-18:1, 2-16:1), nucleus | ATP + 1-phosphatidyl-1D-myo-inositol 4-phosphate (1-18:1, 2-16:1) → ADP + H+ + 1-phosphatidyl-1D-myo-inositol 4,5-bisphosphate (1-18:1, 2-16:1) | nucleus | 2.7.1.68 | C5DKW2_LACTC | -
PI 4-P 5-kinase (1-16:0, 2-18:1), nucleus | ATP + 1-phosphatidyl-1D-myo-inositol 4-phosphate (1-16:0, 2-18:1) → ADP + H+ + 1-phosphatidyl-1D-myo-inositol 4,5-bisphosphate (1-16:0, 2-18:1) | nucleus | 2.7.1.68 | C5DKW2_LACTC | -
PI 4-P 5-kinase (1-16:1, 2-18:1), nucleus | ATP + 1-phosphatidyl-1D-myo-inositol 4-phosphate (1-16:1, 2-18:1) → ADP + H+ + 1-phosphatidyl-1D-myo-inositol 4,5-bisphosphate (1-16:1, 2-18:1) | nucleus | 2.7.1.68 | C5DKW2_LACTC | -
PI 4-P 5-kinase (1-18:0, 2-18:1), nucleus | ATP + 1-phosphatidyl-1D-myo-inositol 4-phosphate (1-18:0, 2-18:1) → ADP + H+ + 1-phosphatidyl-1D-myo-inositol 4,5-bisphosphate (1-18:0, 2-18:1) | nucleus | 2.7.1.68 | C5DKW2_LACTC | -
PI 4-P 5-kinase (1-18:1, 2-18:1), nucleus | ATP + 1-phosphatidyl-1D-myo-inositol 4-phosphate (1-18:1, 2-18:1) → ADP + H+ + 1-phosphatidyl-1D-myo-inositol 4,5-bisphosphate (1-18:1, 2-18:1) | nucleus | 2.7.1.68 | C5DKW2_LACTC | -
PI 4-P 5-kinase (1-16:0, 2-16:1), cell envelope | ATP + 1-phosphatidyl-1D-myo-inositol 4-phosphate (1-16:0, 2-16:1) → H+ + ADP + 1-phosphatidyl-1D-myo-inositol 4,5-bisphosphate (1-16:0, 2-16:1) | cell envelope | 2.7.1.68 | C5DKW2_LACTC | -
PI 4-P 5-kinase (1-16:1, 2-16:1), cell envelope | ATP + 1-phosphatidyl-1D-myo-inositol 4-phosphate (1-16:1, 2-16:1) → H+ + ADP + 1-phosphatidyl-1D-myo-inositol 4,5-bisphosphate (1-16:1, 2-16:1) | cell envelope | 2.7.1.68 | C5DKW2_LACTC | -
PI 4-P 5-kinase (1-18:0, 2-16:1), cell envelope | ATP + 1-phosphatidyl-1D-myo-inositol 4-phosphate (1-18:0, 2-16:1) → H+ + ADP + 1-phosphatidyl-1D-myo-inositol 4,5-bisphosphate (1-18:0, 2-16:1) | cell envelope | 2.7.1.68 | C5DKW2_LACTC | -
PI 4-P 5-kinase (1-18:1, 2-16:1), cell envelope | ATP + 1-phosphatidyl-1D-myo-inositol 4-phosphate (1-18:1, 2-16:1) → H+ + ADP + 1-phosphatidyl-1D-myo-inositol 4,5-bisphosphate (1-18:1, 2-16:1) | cell envelope | 2.7.1.68 | C5DKW2_LACTC | -
PI 4-P 5-kinase (1-16:0, 2-18:1), cell envelope | ATP + 1-phosphatidyl-1D-myo-inositol 4-phosphate (1-16:0, 2-18:1) → H+ + ADP + 1-phosphatidyl-1D-myo-inositol 4,5-bisphosphate (1-16:0, 2-18:1) | cell envelope | 2.7.1.68 | C5DKW2_LACTC | -
PI 4-P 5-kinase (1-16:1, 2-18:1), cell envelope | ATP + 1-phosphatidyl-1D-myo-inositol 4-phosphate (1-16:1, 2-18:1) → H+ + ADP + 1-phosphatidyl-1D-myo-inositol 4,5-bisphosphate (1-16:1, 2-18:1) | cell envelope | 2.7.1.68 | C5DKW2_LACTC | -
PI 4-P 5-kinase (1-18:0, 2-18:1), cell envelope | ATP + 1-phosphatidyl-1D-myo-inositol 4-phosphate (1-18:0, 2-18:1) → H+ + ADP + 1-phosphatidyl-1D-myo-inositol 4,5-bisphosphate (1-18:0, 2-18:1) | cell envelope | 2.7.1.68 | C5DKW2_LACTC | -
PI 4-P 5-kinase (1-18:1, 2-18:1), cell envelope | ATP + 1-phosphatidyl-1D-myo-inositol 4-phosphate (1-18:1, 2-18:1) → H+ + ADP + 1-phosphatidyl-1D-myo-inositol 4,5-bisphosphate (1-18:1, 2-18:1) | cell envelope | 2.7.1.68 | C5DKW2_LACTC | -
PC phospholipase D (1-16:0, 2-16:1), cell envelope (No1) | phosphatidylcholine (1-16:0, 2-16:1) [cell envelope] + H2O [cell envelope] + 0.00029869 prot_C5DIV4 [cytoplasm] → choline [cell envelope] + H+ [cell envelope] + phosphatidate (1-16:0, 2-16:1) [cell envelope] | several | - | C5DIV4_LACTC | -
PC phospholipase D (1-16:1, 2-16:1), cell envelope (No1) | H2O [cell envelope] + phosphatidylcholine (1-16:1, 2-16:1) [cell envelope] + 0.00029869 prot_C5DIV4 [cytoplasm] → choline [cell envelope] + H+ [cell envelope] + phosphatidate (1-16:1, 2-16:1) [cell envelope] | several | - | C5DIV4_LACTC | -
PC phospholipase D (1-18:0, 2-16:1), cell envelope (No1) | H2O [cell envelope] + phosphatidylcholine (1-18:0, 2-16:1) [cell envelope] + 0.00029869 prot_C5DIV4 [cytoplasm] → choline [cell envelope] + H+ [cell envelope] + phosphatidate (1-18:0, 2-16:1) [cell envelope] | several | - | C5DIV4_LACTC | -
PC phospholipase D (1-18:1, 2-16:1), cell envelope (No1) | H2O [cell envelope] + phosphatidylcholine (1-18:1, 2-16:1) [cell envelope] + 0.00029869 prot_C5DIV4 [cytoplasm] → choline [cell envelope] + H+ [cell envelope] + phosphatidate (1-18:1, 2-16:1) [cell envelope] | several | - | C5DIV4_LACTC | -
PC phospholipase D (1-16:0, 2-18:1), cell envelope (No1) | H2O [cell envelope] + phosphatidylcholine (1-16:0, 2-18:1) [cell envelope] + 0.00029869 prot_C5DIV4 [cytoplasm] → choline [cell envelope] + H+ [cell envelope] + phosphatidate (1-16:0, 2-18:1) [cell envelope] | several | - | C5DIV4_LACTC | -
PC phospholipase D (1-16:1, 2-18:1), cell envelope (No1) | H2O [cell envelope] + phosphatidylcholine (1-16:1, 2-18:1) [cell envelope] + 0.00029869 prot_C5DIV4 [cytoplasm] → choline [cell envelope] + H+ [cell envelope] + phosphatidate (1-16:1, 2-18:1) [cell envelope] | several | - | C5DIV4_LACTC | -
PC phospholipase D (1-18:0, 2-18:1), cell envelope (No1) | H2O [cell envelope] + phosphatidylcholine (1-18:0, 2-18:1) [cell envelope] + 0.00029869 prot_C5DIV4 [cytoplasm] → choline [cell envelope] + H+ [cell envelope] + phosphatidate (1-18:0, 2-18:1) [cell envelope] | several | - | C5DIV4_LACTC | -
PC phospholipase D (1-18:1, 2-18:1), cell envelope (No1) | H2O [cell envelope] + phosphatidylcholine (1-18:1, 2-18:1) [cell envelope] + 0.00029869 prot_C5DIV4 [cytoplasm] → choline [cell envelope] + H+ [cell envelope] + phosphatidate (1-18:1, 2-18:1) [cell envelope] | several | - | C5DIV4_LACTC | -